One subsystem of 699240.12 (emmamglass/PATHGENN), a genome-scale metabolic model of Candidatus Lachnocurva vaginae: 5 reactions and 14 genes.
The model file names no subsystems; reactions are grouped by the subsystem or pathway that their identifiers have in BiGG, VMH, KEGG or MetaCyc, so a group may be only a fragment of its pathway.
Identifiers like asz:ASN_3690 are KEGG genes, often of other species, which seem to stand in for this genome's matching genes.

1. ATP:selenate adenylyltransferase, EC 2.7.7.4
   Selenate + ATP <=> PPi + Adenylylselenate  (cytosol)
   Genes: asz:ASN_3690 or star:G3545_22785 or brk:CWS35_01960 or nio:NITINOP_1277 or ctyk:CTK_C12920 or cad:Curi_c25190 or euz:DVS28_a3525

2. Hydrogen selenide:NADP+ oxidoreductase, EC 1.8.1.-, 1.8.1.9
   Selenite + 3 NADPH + 4 H+ <=> Selenide + 3 H2O + 3 NADP  (cytosol)
   Genes: pbq:C3V37_03510 or tsm:ASU32_13775 or byl:A4V09_21220 or apv:Apar_0907 or elm:ELI_0642

3. methaneselenol:NADP+ oxidoreductase, EC 1.8.1.9
   Methylselenic acid + 2 NADPH + 3 H+ <=> Methaneselenol + 2 H2O + 2 NADP  (cytosol)
   Genes: pbq:C3V37_03510 or tsm:ASU32_13775 or byl:A4V09_21220 or apv:Apar_0907 or elm:ELI_0642

4. Selenocystathionine L-homocysteine-lyase (deaminating), EC 4.4.1.8
   Selenocystathionine + H2O <=> NH3 + Pyruvate + Selenohomocysteine  (cytosol)
   Genes: lacy:A4V08_35555

5. 5-methyltetrahydropteroyltri-L-glutamate:L-selenohomocysteine Se-methyltransferase, EC 2.1.1.13, 2.1.1.14
   5-Methyltetrahydropteroyltri-L-glutamate + Selenohomocysteine <=> Tetrahydropteroyltri-L-glutamate + Selenomethionine  (cytosol)
   Genes: daa:AKL17_2636

Subsystem: Selenocompound metabolism